EMBL GEMs Lactobacillus secaliphilus DSM 17896: Glycine and Serine Metabolism
Organism: Lactobacillus secaliphilus DSM 17896
4 reactions and 5 genes.
The model file names no subsystems; reactions are grouped by the subsystem or pathway that their identifiers have in BiGG, VMH, KEGG or MetaCyc, so a group may be only a fragment of its pathway.

1. Phosphoglycerate dehydrogenase, EC 1.1.1.95
   3-Phospho-D-glycerate + NAD+ => 3-Phosphohydroxypyruvate + H+ + NADH  (cytosol)
   Genes: WP_057741889.1 or WP_057742006.1

2. Phosphoserine transaminase, EC 2.6.1.52
   3-Phosphohydroxypyruvate + L-Glutamate => 2-Oxoglutarate + O-Phospho-L-serine  (cytosol)

3. Phosphoserine phosphatase (L-serine), EC 3.1.3.3
   H2O + O-Phospho-L-serine => Phosphate + L-Serine  (cytosol)
   Genes: WP_057741505.1

4. L-serine deaminase, EC 4.3.1.19
   L-Serine => Ammonium + Pyruvate  (cytosol)
   Genes: WP_057739660.1 and WP_057739662.1

Genes: WP_057741889.1, WP_057742006.1, WP_057741505.1, WP_057739660.1, WP_057739662.1